MapMan bin: RNA biosynthesis > transcriptional regulation > transcription factor (HUA2)
Species: Ananas comosus
Database: MapMan bin assignment (PLAZA 5.0)
Identifier: 15.5.47
Parent bin: RNA biosynthesis > transcriptional regulation

Genes assigned to this bin (3):
- Aco021032
- Aco021336
- LOC109729047 (ENHANCER OF AG-4 protein 2)
